Aminoacyl-tRNA synthetases in Solibaculum mannosilyticum 12CBH8

Genome GCF_015140235.1 (Clostridia); 21 of 26 orthologous groups present.

- AlaS, Alanyl-tRNA synthetase (COG0013; EC 6.1.1.7): C12CBH8_RS10910 (WP_215533227.1, 880 aa)
- ArgS, Arginyl-tRNA synthetase (COG0018; EC 6.1.1.19): C12CBH8_RS07195 (WP_215532881.1, 565 aa)
- AspS, Aspartyl-tRNA synthetase (COG0173; EC 6.1.1.12): C12CBH8_RS00380 (WP_090263851.1, 597 aa), C12CBH8_RS06160 (WP_090266261.1, 582 aa)
- CysS, Cysteinyl-tRNA synthetase (COG0215; EC 6.1.1.16): C12CBH8_RS00755 (WP_099323054.1, 468 aa)
- GatA, Asp-tRNAAsn/Glu-tRNAGln amidotransferase A subunit or related amidase (COG0154; EC 6.3.5.7): C12CBH8_RS03635 (WP_215533555.1, 485 aa), C12CBH8_RS06170 (WP_215532760.1, 441 aa)
- GatB, Asp-tRNAAsn/Glu-tRNAGln amidotransferase B subunit (COG0064): C12CBH8_RS03640 (WP_215533556.1, 477 aa), C12CBH8_RS06175 (WP_215532761.1, 478 aa)
- GatC, Asp-tRNAAsn/Glu-tRNAGln amidotransferase C subunit (COG0721): C12CBH8_RS03630 (WP_090266697.1, 95 aa), C12CBH8_RS06165 (WP_215532759.1, 95 aa)
- GRS1, Glycyl-tRNA synthetase (COG0423; EC 6.1.1.14): C12CBH8_RS00345 (WP_090263836.1, 460 aa)
- HisS, Histidyl-tRNA synthetase (COG0124; EC 6.1.1.21): C12CBH8_RS00375 (WP_099323008.1, 439 aa)
- IleS, Isoleucyl-tRNA synthetase (COG0060; EC 6.1.1.5): C12CBH8_RS08800 (WP_215533038.1, 929 aa)
- LeuS, Leucyl-tRNA synthetase (COG0495; EC 6.1.1.4): C12CBH8_RS04680 (WP_215533650.1, 801 aa)
- LysU, Lysyl-tRNA synthetase (class II) (COG1190; EC 6.1.1.6): C12CBH8_RS11345 (WP_246441561.1, 511 aa)
- MetG, Methionyl-tRNA synthetase (COG0143; EC 6.1.1.10): C12CBH8_RS04020 (WP_215533596.1, 658 aa)
- PheS, Phenylalanyl-tRNA synthetase alpha subunit (COG0016; EC 6.1.1.20): C12CBH8_RS05290 (WP_090263356.1, 339 aa)
- PheT, Phenylalanyl-tRNA synthetase beta subunit (COG0072; EC 6.1.1.20): C12CBH8_RS05295 (WP_215533707.1, 794 aa)
- ProS, Prolyl-tRNA synthetase (COG0442; EC 6.1.1.15): C12CBH8_RS09225 (WP_215533077.1, 479 aa)
- SerS, Seryl-tRNA synthetase (COG0172; EC 6.1.1.11): C12CBH8_RS11485 (WP_090265529.1, 423 aa)
- TrpS, Tryptophanyl-tRNA synthetase (COG0180; EC 6.1.1.2): C12CBH8_RS03330 (WP_215533537.1, 338 aa)
- TyrS, Tyrosyl-tRNA synthetase (COG0162; EC 6.1.1.1): C12CBH8_RS05865 (WP_215533795.1, 408 aa)
- ThrS, Threonyl-tRNA synthetase (COG0441; EC 6.1.1.3): C12CBH8_RS02875 (WP_215533500.1, 635 aa)
- ValS, Valyl-tRNA synthetase (COG0525; EC 6.1.1.9): C12CBH8_RS01010 (WP_246441621.1, 873 aa)
Not found in this genome: AsnS (COG0017), GlyS (COG0751), GlyQ (COG0752), LysS (COG1384), SepRS (COG2024)
